Pyridoxal 5'-phosphate salvage in Litorilituus sediminis

Class: Cofactor metabolism. Proteins placed by automatic annotation (unreviewed entries).

Sub-pathway: pyridoxal 5'-phosphate from pyridoxine 5'-phosphate
Step 1 of 1: pyridoxal 5'-phosphate synthase (EC 1.4.3.5). Genes: pdxH (EMK97_06975, A0A4P6P3R6)
  pyridoxine 5'-phosphate + O2 = pyridoxal 5'-phosphate + H2O2 [RHEA:15149]
  pyridoxamine 5'-phosphate + O2 + H2O = pyridoxal 5'-phosphate + H2O2 + NH4(+) [RHEA:15817]
